# alpha-Linolenic acid metabolism - Endozoicomonas euniceicola
KEGG pathway eei00592
Organism: Endozoicomonas euniceicola (Prokaryotes > Bacteria > other Gammaproteobacteria > Endozoicomonas)
The steps and any description are KEGG's general ones. This genome's genes are matched to them by orthology.
Class: Metabolism > Lipid metabolism

Reactions:
  3-Oxo-OPC8-CoA => OPC6-CoA. OPC6-CoA + Acetyl-CoA <=> CoA + 3-Oxo-OPC8-CoA (R07891, EC 2.3.1.16). Catalysed by acetyl-CoA acyltransferase: fadA (NX720_25090), fadA (NX720_06780).
  3-Oxo-OPC6-CoA => OPC4-CoA. OPC4-CoA + Acetyl-CoA <=> CoA + 3-Oxo-OPC6-CoA (R07895, EC 2.3.1.16). Catalysed by acetyl-CoA acyltransferase: fadA.
  3-Oxo-OPC4-CoA => (+)-7-Isojasmonic acid CoA. (+)-7-Isojasmonic acid CoA + Acetyl-CoA <=> CoA + 3-Oxo-OPC4-CoA (R07899, EC 2.3.1.16). Catalysed by acetyl-CoA acyltransferase: fadA.
